Protein homeostasis > ubiquitin-proteasome system > ubiquitin-fold protein deconjugation > SUMO deconjugation > protease (ELS)
Manihot esculenta, MapMan bin assignment (MapMan store resource 540)

Identifier: 19.2.3.2.1
Parent bin: Protein homeostasis > ubiquitin-proteasome system > ubiquitin-fold protein deconjugation > SUMO deconjugation

Genes assigned to this bin (2):
- LOC110602323 (ubiquitin-like-specific protease ESD4)
- LOC110612093 (ubiquitin-like-specific protease ESD4)
